Carbohydrate-active enzymes of one genome, by CAZy family (locus or protein name [GenBank protein]).
Glycoside Hydrolases (GH) in 23 proteins; GlycosylTransferases (GT) in 17 proteins; Carbohydrate Esterases (CE) in 2 proteins; Carbohydrate-Binding Modules (CBM) in 6 proteins

GH1
  AABC03_06660 [XVK96953.1]
  AABC03_06665 [XVK96954.1]
  AABC03_06510 [XVK96926.1]
GH2
  AABC03_06710 [XVK96963.1]
  AABC03_08340 (UidA) [XVK94837.1]
GH3
  AABC03_08345 [XVK94838.1]
GH4
  AABC03_05165 [XVK96683.1]
GH13
  AABC03_12935 [XVK95612.1]
  AABC03_04570 (TreC) [XVK96577.1]
GH25
  AABC03_05060 [XVK97024.1]
GH32
  AABC03_10565 [XVK95223.1]
GH73
  AABC03_11605 [XVK95380.1]
  AABC03_06380 [XVK96902.1]
  AABC03_09305 [XVK95011.1]
  AABC03_01810 [XVK96103.1]
GH120
  AABC03_07130 (fragment) [XVK94619.1]
GH170
  AABC03_09260 [XVK95002.1]
  AABC03_06580 [XVK96940.1]
GHnc
  AABC03_06880 [XVK94573.1]
  AABC03_10285 [XVK95180.1]
  AABC03_01060 [XVK95967.1]
  AABC03_06870 [XVK94571.1]
  AABC03_08640 [XVK94890.1]
GT1
  AABC03_05850 [XVK96809.1]
GT2
  AABC03_05965 [XVK96830.1]
  AABC03_03440 [XVK96390.1]
  AABC03_06440 [XVK96913.1]
  AABC03_07340 [XVK94656.1]
GT4
  AABC03_08960 [XVK94949.1]
  AABC03_04025 [XVK96499.1]
  AABC03_13135 (BshA) [XVK95651.1]
  AABC03_06640 [XVK96949.1]
GT28
  AABC03_13310 [XVK95673.1]
GT51
  AABC03_11055 (SgtB) [XVK95318.1]
  AABC03_11810 [XVK95415.1]
GT119
  AABC03_04640 [XVK96589.1]
  AABC03_05330 [XVK96714.1]
  AABC03_07335 [XVK94655.1]
  AABC03_10345 (fragment) [XVK97059.1]
  AABC03_01505 [XVK96051.1]
CE9
  AABC03_03130 (NagA) [XVK96336.1]
CEnc
  AABC03_04015 [XVK96497.1]
CBM40
  AABC03_14010 (fragment) [XVK97105.1]
CBM50
  AABC03_13035 [XVK95632.1]
CBM50+CBM50
  AABC03_03325 [XVK96371.1]
  AABC03_02855 [XVK96291.1]
CBM50+CBM50+CBM50
  AABC03_05025 [XVK96659.1]
  AABC03_04660 [XVK97020.1]

Together, these records describe Staphylococcus nepalensis Ga2-1.